# PIM3
Organism: Homo sapiens
Evidence: text mining, prediction, high-throughput screens or automatic expansion of pathway diagrams; not curated as such by hand
Identifier: Q86V86
Protein name: Serine/threonine-protein kinase pim-3

Text-mined or predicted regulation:
ETS1 (Protein C-ets-1) induces transcription of PIM3 [GEREDB; PMID 19154409]
ETV7 (Transcription factor ETV7) induces transcription of PIM3 [GEREDB; PMID 19154409]
STAT3 (Signal transducer and activator of transcription 3) induces transcription of PIM3 [GEREDB; PMID 17717068]
Transcription factors without a cited paper, each regulates transcription of PIM3: CEBPA, E2F4, EGR1, ESR1, FOS, FOXA1, HNF4A, MITF, STAT1, TP53, VDR [PAZAR, DoRothEA confidence D]; CUX1, ETV4, FOXP2, HNF4G, SREBF2, TFAP4, ZHX2 [ReMap, DoRothEA confidence D]; TAF1 [ENCODE-proximal]; TFAP2A [ENCODE-proximal, ReMap, DoRothEA confidence D]; TFAP2C [ENCODE-proximal, PAZAR, DoRothEA confidence D]